Coenzyme metabolism > molybdenum cofactor biosynthesis > molybdopterin biosynthesis
Solanum lycopersicum, MapMan bin assignment (MapMan store resource 539)

Identifier: 7.1.2
Parent bin: Coenzyme metabolism > molybdenum cofactor biosynthesis
Child terms with annotated genes: Coenzyme metabolism > molybdenum cofactor biosynthesis > molybdopterin biosynthesis > sulphurylase (CNX5) (1); Coenzyme metabolism > molybdenum cofactor biosynthesis > molybdopterin biosynthesis > molybdopterin synthase complex (2)

Coenzyme metabolism > molybdenum cofactor biosynthesis > molybdopterin biosynthesis > sulphurylase (CNX5) (1):
- LOC101267426 (adenylyltransferase and sulfurtransferase MOCS3)

Coenzyme metabolism > molybdenum cofactor biosynthesis > molybdopterin biosynthesis > molybdopterin synthase complex (2):
LOC101243795 Solyc02g090010
